EMBL GEMs Mycobacterium mageritense DSM 44476 CIP 104973: Glycine, serine, alanine, and threonine metabolism
Organism: Mycobacterium mageritense DSM 44476 CIP 104973
3 reactions and 3 genes.
The model file names no subsystems; reactions are grouped by the subsystem or pathway that their identifiers have in BiGG, VMH, KEGG or MetaCyc, so a group may be only a fragment of its pathway.

- L-Homoserine + Nicotinamide adenine dinucleotide <-> L-Aspartate 4-semialdehyde + H+ + Nicotinamide adenine dinucleotide - reduced in the cytosol. HSDx (EC 1.1.1.3), encoded by WP_036440994.1.
- L-Allo-threonine -> Acetaldehyde + Glycine in the cytosol. L-allo-Threonine Aldolase (EC 4.1.2.5), encoded by WP_036437847.1 or WP_036442939.1.
- L-Threonine -> Acetaldehyde + Glycine in the cytosol. Threonine aldolase (EC 4.1.2.5), encoded by WP_036437847.1 or WP_036442939.1.